# Cyanoamino acid metabolism - Mesobacillus subterraneus
KEGG pathway msut00460
Organism: Mesobacillus subterraneus (Prokaryotes > Bacteria > Bacilli > Mesobacillus)
The steps and any description are KEGG's general ones. This genome's genes are matched to them by orthology.
Class: Metabolism > Metabolism of other amino acids

Reactions
  L-Asparagine => L-Aspartate. L-Asparagine + H2O <=> L-Aspartate + Ammonia (R00485, EC 3.5.1.1). Catalysed by L-asparaginase: LC048_06360.
  3-Cyano-L-alanine => gamma-Glutamyl-beta-cyanoalanine. 3-Cyano-L-alanine + L-Glutamate <=> gamma-Glutamyl-beta-cyanoalanine + H2O (R03970, EC 2.3.2.2). Catalysed by gamma-glutamyltranspeptidase / glutathione hydrolase: ggt (LC048_17480), ggt (LC048_24215).
  3-Aminopropiononitrile => gamma-Glutamyl-beta-aminopropiononitrile. 3-Aminopropiononitrile + L-Glutamate <=> gamma-Glutamyl-beta-aminopropiononitrile + H2O (R03971, EC 2.3.2.2). Catalysed by gamma-glutamyltranspeptidase / glutathione hydrolase: ggt.
  Dhurrin => (S)-4-Hydroxymandelonitrile. Dhurrin + H2O <=> (S)-4-Hydroxymandelonitrile + beta-D-Glucose (R10035, EC 3.2.1.21). Catalysed by beta-glucosidase: LC048_02605, LC048_11155.
  Prunasin => Mandelonitrile. Prunasin + H2O <=> Mandelonitrile + D-Glucose (R02558, EC 3.2.1.21). Catalysed by beta-glucosidase: LC048_02605, LC048_11155.
  Amygdalin => Prunasin. Prunasin + D-Glucose <=> Amygdalin + H2O (R02985, EC 3.2.1.21). Catalysed by beta-glucosidase: LC048_02605, LC048_11155.
  Lotaustralin => (2R)-2-Hydroxy-2-methylbutanenitrile. Lotaustralin + H2O <=> (2R)-2-Hydroxy-2-methylbutanenitrile + beta-D-Glucose (R10039, EC 3.2.1.21). Catalysed by beta-glucosidase: LC048_02605, LC048_11155.
  Linamarin => Acetone cyanohydrin. Linamarin + H2O <=> Acetone cyanohydrin + beta-D-Glucose (R10040, EC 3.2.1.21). Catalysed by beta-glucosidase: LC048_02605, LC048_11155.
